Organism: Rattus norvegicus (translated from human by orthology)
Evidence: text mining, prediction, high-throughput screens or automatic expansion of pathway diagrams; not curated as such by hand

Text-mined or predicted regulation:
1. Transcription factors without a cited paper, each regulates transcription of [this gene product]: A0A8I5ZMQ8, A6IHU9, E2f4, Ets1, Foxa1, Gata2, Runx1, Tfap2c [PAZAR, DoRothEA confidence D]

Target: Spata6l
Identifier: A0A8I6AE03